Phosphatidylserine biosynthesis in Cinara cedri

Class: Phospholipid metabolism. Proteins placed by automatic annotation (unreviewed entries).

Member: L-serine-phosphatidylethanolamine phosphatidyltransferase (EC 2.7.8.29). Genes: CINCED_3A012619 (A0A5E4N4U4)
  a 1,2-diacyl-sn-glycero-3-phosphoethanolamine + L-serine = a 1,2-diacyl-sn-glycero-3-phospho-L-serine + ethanolamine [RHEA:27606]
